MapMan bin: Vesicle trafficking > multi-pathway trafficking regulation > target membrane fusion > SNARE membrane fusion complexes > Qbc-type SNARE components
Species: Arabidopsis thaliana
Database: MapMan bin assignment (MapMan store resource 532)
Identifier: 22.5.3.1.3
Parent bin: Vesicle trafficking > multi-pathway trafficking regulation > target membrane fusion > SNARE membrane fusion complexes
Child terms with annotated genes: Vesicle trafficking > multi-pathway trafficking regulation > target membrane fusion > SNARE membrane fusion complexes > Qbc-type SNARE components > SNAP25-group component (3)

Vesicle trafficking > multi-pathway trafficking regulation > target membrane fusion > SNARE membrane fusion complexes > Qbc-type SNARE components > SNAP25-group component (3):
SNAP30, SNAP33, SNAP29
